Haecon_GEMv09 (haecon-GEM): Beta oxidation of even-chain fatty acids (peroxisomal)
Organism: Haemonchus contortus
50 reactions and 8 genes.

- 12,15,18,21-tetracosatetraenoyl-CoA + 11 CoA + 7 FAD + 11 H2O + 11 NAD+ => 12 acetyl-CoA + 7 FADH2 + 11 H+ + 11 NADH in the peroxisome. MAR03053, no gene assigned.
- (9Z,12Z,15Z,18Z,21Z)-tetracosapentaenoyl-CoA + 11 CoA + 6 FAD + 11 H2O + 11 NAD+ => 12 acetyl-CoA + 6 FADH2 + 11 H+ + 11 NADH in the peroxisome. MAR03054, no gene assigned.
- (9Z,12Z,15Z,18Z)-tetracosatetraenoyl-CoA + 11 CoA + 11 FAD + 11 H2O + 11 NAD+ => 12 acetyl-CoA + 11 FADH2 + 3 H+ + 11 NADH in the peroxisome. MAR03055, no gene assigned.
- FAD + hexacosanoyl-CoA => (2E)-hexacosenoyl-CoA + FADH2 in the peroxisome. MAR03057 (EC 1.3.3.6), encoded by V3C99_007326 or V3C99_009513 or V3C99_009514.
- (2E)-hexacosenoyl-CoA + H2O => 3-hydroxyhexacosanoyl-CoA in the peroxisome. MAR03058 (EC 4.2.1.17), encoded by V3C99_005832 and V3C99_013502 and V3C99_013974.
- 3-hydroxyhexacosanoyl-CoA + NAD+ => 3-oxohexacosanoyl-CoA + H+ + NADH in the peroxisome. MAR03059 (EC 1.1.1.35, 1.1.1.211), encoded by V3C99_011642 and V3C99_013974.
- 3-oxohexacosanoyl-CoA + CoA => acetyl-CoA + tetracosanoyl-CoA in the peroxisome. MAR03060 (EC 2.3.1.16), encoded by V3C99_015297.
- FAD + tetracosanoyl-CoA => (2E)-tetracosenoyl-CoA + FADH2 in the peroxisome. MAR03062 (EC 1.3.3.6), encoded by V3C99_007326 or V3C99_009513 or V3C99_009514.
- (2E)-tetracosenoyl-CoA + H2O => 3-hydroxytetracosanoyl-CoA in the peroxisome. MAR03063 (EC 4.2.1.17), encoded by V3C99_005832 and V3C99_013502 and V3C99_013974.
- 3-hydroxytetracosanoyl-CoA + NAD+ => 3-oxotetracosanoyl-CoA + H+ + NADH in the peroxisome. MAR03064 (EC 1.1.1.35, 1.1.1.211), encoded by V3C99_011642 and V3C99_013974.
- 3-oxotetracosanoyl-CoA + CoA => acetyl-CoA + docosanoyl-CoA in the peroxisome. MAR03065 (EC 2.3.1.16), encoded by V3C99_015297.
- docosanoyl-CoA + FAD => (2E)-docosenoyl-CoA + FADH2 in the peroxisome. MAR03066 (EC 1.3.3.6), encoded by V3C99_007326 or V3C99_009513 or V3C99_009514.
- (2E)-docosenoyl-CoA + H2O => 3-hydroxydocosanoyl-CoA in the peroxisome. MAR03067 (EC 4.2.1.17), encoded by V3C99_005832 and V3C99_013502 and V3C99_013974.
- 3-hydroxydocosanoyl-CoA + NAD+ => 3-oxodocosanoyl-CoA + H+ + NADH in the peroxisome. MAR03068 (EC 1.1.1.35, 1.1.1.211), encoded by V3C99_011642 and V3C99_013974.
- 3-oxodocosanoyl-CoA + CoA => acetyl-CoA + eicosanoyl-CoA in the peroxisome. MAR03069 (EC 2.3.1.16), encoded by V3C99_015297.
- eicosanoyl-CoA + FAD => (2E)-eicosenoyl-CoA + FADH2 in the peroxisome. MAR03070 (EC 1.3.3.6), encoded by V3C99_007326 or V3C99_009513 or V3C99_009514.
- (2E)-eicosenoyl-CoA + H2O => 3-hydroxyeicosanoyl-CoA in the peroxisome. MAR03071 (EC 4.2.1.17), encoded by V3C99_005832 and V3C99_013502 and V3C99_013974.
- 3-hydroxyeicosanoyl-CoA + NAD+ => 3-oxoeicosanoyl-CoA + H+ + NADH in the peroxisome. MAR03072 (EC 1.1.1.35, 1.1.1.211), encoded by V3C99_011642 and V3C99_013974.
- 3-oxoeicosanoyl-CoA + CoA => acetyl-CoA + stearoyl-CoA in the peroxisome. MAR03073 (EC 2.3.1.16), encoded by V3C99_015297.
- FAD + stearoyl-CoA => (2E)-octadecenoyl-CoA + FADH2 in the peroxisome. MAR03074 (EC 1.3.3.6), encoded by V3C99_007326 or V3C99_009513 or V3C99_009514.
- (2E)-octadecenoyl-CoA + H2O => 3-hydroxyoctadecanoyl-CoA in the peroxisome. MAR03075 (EC 4.2.1.17), encoded by V3C99_005832 and V3C99_013502 and V3C99_013974.
- 3-hydroxyoctadecanoyl-CoA + NAD+ => 3-oxooctadecanoyl-CoA + H+ + NADH in the peroxisome. MAR03076 (EC 1.1.1.35, 1.1.1.211), encoded by V3C99_011642 and V3C99_013974.
- 3-oxooctadecanoyl-CoA + CoA => acetyl-CoA + palmitoyl-CoA in the peroxisome. MAR03077 (EC 2.3.1.16), encoded by V3C99_015297.
- FAD + palmitoyl-CoA => (2E)-hexadecenoyl-CoA + FADH2 in the peroxisome. MAR03078 (EC 1.3.3.6), encoded by V3C99_007326 or V3C99_009513 or V3C99_009514.
- (2E)-hexadecenoyl-CoA + H2O => (S)-3-hydroxyhexadecanoyl-CoA in the peroxisome. (S)-3-Hydroxyhexadecanoyl-CoA hydro-lyase (EC 4.2.1.17), encoded by V3C99_005832 and V3C99_013502 and V3C99_013974.
- (S)-3-hydroxyhexadecanoyl-CoA + NAD+ => 3-oxopalmitoyl-CoA + H+ + NADH in the peroxisome. (S)-3-Hydroxyhexadecanoyl-CoA:NAD+ oxidoreductase (EC 1.1.1.35, 1.1.1.211), encoded by V3C99_011642 and V3C99_013974.
- 3-oxopalmitoyl-CoA + CoA => acetyl-CoA + myristoyl-CoA in the peroxisome. myristoyl-CoA:acetylCoA C-myristoyltransferase (EC 2.3.1.16), encoded by V3C99_015297.
- FAD + myristoyl-CoA => (2E)-tetradecenoyl-CoA + FADH2 in the peroxisome. MAR03082 (EC 1.3.3.6), encoded by V3C99_007326 or V3C99_009513 or V3C99_009514.
- (2E)-tetradecenoyl-CoA + H2O => (S)-3-hydroxytetradecanoyl-CoA in the peroxisome. (S)-3-Hydroxytetradecanoyl-CoA hydro-lyase (EC 4.2.1.17), encoded by V3C99_005832 and V3C99_013502 and V3C99_013974.
- (S)-3-hydroxytetradecanoyl-CoA + NAD+ => 3-oxotetradecanoyl-CoA + H+ + NADH in the peroxisome. (S)-3-Hydroxytetradecanoyl-CoA:NAD+ oxidoreductase (EC 1.1.1.35, 1.1.1.211), encoded by V3C99_011642 and V3C99_013974.
- 3-oxotetradecanoyl-CoA + CoA => acetyl-CoA + lauroyl-CoA in the peroxisome. Lauroyl-CoA:acetyl-CoA C-acyltransferase (EC 2.3.1.16), encoded by V3C99_015297.
- FAD + lauroyl-CoA => (2E)-dodecenoyl-CoA + FADH2 in the peroxisome. MAR03086 (EC 1.3.3.6), encoded by V3C99_007326 or V3C99_009513 or V3C99_009514.
- (2E)-dodecenoyl-CoA + H2O => (S)-3-hydroxydodecanoyl-CoA in the peroxisome. (S)-3-Hydroxydodecanoyl-CoA hydro-lyase (EC 4.2.1.17), encoded by V3C99_005832 and V3C99_013502 and V3C99_013974.
- (S)-3-hydroxydodecanoyl-CoA + NAD+ => 3-oxododecanoyl-CoA + H+ + NADH in the peroxisome. (S)-3-hydroxydodecanoyl-CoA:NAD+ oxidoreductase (EC 1.1.1.35, 1.1.1.211), encoded by V3C99_011642 and V3C99_013974.
- 3-oxododecanoyl-CoA + CoA => acetyl-CoA + decanoyl-CoA in the peroxisome. Decanoyl-CoA:acetyl-CoA C-acyltransferase (EC 2.3.1.16), encoded by V3C99_015297.
- decanoyl-CoA + FAD => (2E)-decenoyl-CoA + FADH2 in the peroxisome. MAR03090 (EC 1.3.3.6), encoded by V3C99_007326 or V3C99_009513 or V3C99_009514.
- (2E)-decenoyl-CoA + H2O => (S)-hydroxydecanoyl-CoA in the peroxisome. (S)-Hydroxydecanoyl-CoA hydro-lyase (EC 4.2.1.17), encoded by V3C99_005832 and V3C99_013502 and V3C99_013974.
- (S)-hydroxydecanoyl-CoA + NAD+ => 3-oxodecanoyl-CoA + H+ + NADH in the peroxisome. (S)-hydroxydecanoyl-CoA:NAD+ oxidoreductase (EC 1.1.1.35, 1.1.1.211), encoded by V3C99_011642 and V3C99_013974.
- 3-oxodecanoyl-CoA + CoA => acetyl-CoA + octanoyl-CoA in the peroxisome. Octanoyl-CoA:acetyl-CoA C-acyltransferase (EC 2.3.1.16), encoded by V3C99_015297.
- FAD + octanoyl-CoA => (2E)-octenoyl-CoA + FADH2 in the peroxisome. MAR03094 (EC 1.3.3.6), encoded by V3C99_007326 or V3C99_009513 or V3C99_009514.
- (2E)-octenoyl-CoA + H2O => (S)-hydroxyoctanoyl-CoA in the peroxisome. (S)-Hydroxyoctanoyl-CoA hydro-lyase (EC 4.2.1.17), encoded by V3C99_005832 and V3C99_013502 and V3C99_013974.
- (S)-hydroxyoctanoyl-CoA + NAD+ => 3-oxooctanoyl-CoA + H+ + NADH in the peroxisome. (S)-hydroxyoctanoyl-CoA:NAD+ oxidoreductase (EC 1.1.1.35, 1.1.1.211), encoded by V3C99_011642 and V3C99_013974.
- 3-oxooctanoyl-CoA + CoA => acetyl-CoA + hexanoyl-CoA in the peroxisome. Hexanoyl-CoA:acetyl-CoA C-acyltransferase (EC 2.3.1.16), encoded by V3C99_015297.
- FAD + hexanoyl-CoA => (2E)-hexenoyl-CoA + FADH2 in the peroxisome. MAR03098 (EC 1.3.3.6), encoded by V3C99_007326 or V3C99_009513 or V3C99_009514.
- (2E)-hexenoyl-CoA + H2O => (S)-hydroxyhexanoyl-CoA in the peroxisome. (S)-Hydroxyhexanoyl-CoA hydro-lyase (EC 4.2.1.17), encoded by V3C99_005832 and V3C99_013502 and V3C99_013974.
- (S)-hydroxyhexanoyl-CoA + NAD+ => 3-oxohexanoyl-CoA + H+ + NADH in the peroxisome. (S)-hydroxyhexanoyl-CoA:NAD+ oxidoreductase (EC 1.1.1.35, 1.1.1.211), encoded by V3C99_011642 and V3C99_013974.
- 3-oxohexanoyl-CoA + CoA => acetyl-CoA + butyryl-CoA in the peroxisome. butanoyl-CoA:acetyl-CoA C-butanoyltransferase (EC 2.3.1.16), encoded by V3C99_015297.
- butyryl-CoA + FAD => crotonyl-CoA + FADH2 in the peroxisome. MAR03102 (EC 1.3.3.6), encoded by V3C99_007326 or V3C99_009513 or V3C99_009514.
- crotonyl-CoA + H2O => (S)-3-hydroxybutyryl-CoA in the peroxisome. (S)-3-hydroxybutanoyl-CoA hydro-lyase (EC 4.2.1.17), encoded by V3C99_005832 and V3C99_013502 and V3C99_013974.
- (S)-3-hydroxybutyryl-CoA + NAD+ => acetoacetyl-CoA + H+ + NADH in the peroxisome. (S)-3-Hydroxybutanoyl-CoA:NAD+ oxidoreductase (EC 1.1.1.35, 1.1.1.211), encoded by V3C99_011642 and V3C99_013974.

Genes: V3C99_007326, V3C99_009513, V3C99_009514, V3C99_005832, V3C99_013502, V3C99_013974, V3C99_011642, V3C99_015297